SMARCC2: predicted functional interactions
Reactome functional interaction network. Organism: Homo sapiens.

SMARCC2 has a predicted functional interaction (classifier score) with ACTG1 (0.90), ADNP (0.94), AKT1 (0.89), ARID4A (0.89), ARID4B (0.92), ASF1A (0.98), ASF1B (0.89), ATXN1L (0.92), BAZ2A (0.90), BPTF (0.90), BRD3 (0.94), BRDT (0.91), CAPRIN1 (0.88), CARM1 (0.91), CBX8 (0.88), CDC5L (0.88), CHD6 (0.89), CHD7 (0.94), CHD8 (0.97), DDX17 (0.93), DEK (0.88), DOT1L (0.89), EED (0.89), EP400 (0.89), EWSR1 (0.88), FOXA1 (0.89), FUBP1 (0.96), FUBP3 (0.90), FUS (0.88), GATA1 (0.89), GATAD2A (0.88), GATAD2B (0.95), GLI1 (0.91), GTF2H1 (0.89), H2AZ1 (0.89), HCFC1 (0.91), HDGFL2 (0.89), HIRA (0.97), HNRNPC (0.88), HNRNPD (0.88), ING1 (0.89), ING2 (0.89), KAT6A (0.90), KAT8 (0.92), KDM1A (0.95), KDM5B (0.91), KDM5C (0.94), KHSRP (0.92), KLF1 (0.93), KLF5 (0.92), KMT2A (0.93), MACROH2A1 (0.89), MBD2 (0.91), MDC1 (0.92), MED10 (0.90), MED12 (0.90), MED13 (0.89), MED4 (0.88), MED6 (0.90), MRE11 (0.90), MSH6 (0.93), NCOR1 (0.88), NFIX (0.91), PARP1 (0.88), PCGF1 (0.89), PEX14 (0.89), PHF8 (0.89), POLR2A (0.90), POU2F1 (0.88), POU5F1 (0.91), RBBP5 (0.93), RCOR1 (0.88), REST (0.89), RFC1 (0.92), RNF2 (0.91), RPA1 (0.93), RUVBL1 (0.96), RYBP (0.91), SAP30 (0.96), SF3B3 (0.88), SFPQ (0.88), SIN3A (0.95), SIN3B (0.88), SIRT7 (0.91), SMARCA1 (0.97), SMARCA5 (0.97), SMARCAD1 (0.93), SOX2 (0.91), SOX7 (0.91), SP1 (0.96), SP7 (0.96), SRCAP (0.91), SSRP1 (0.90), STAT2 (0.88), SUZ12 (0.96), TAF1 (0.90), TAF15 (0.88), TAF4 (0.93), TAF6 (0.95), TBL1X (0.90), TBL1XR1 (0.98), TBL1Y (0.90), TBX5 (0.91), TCF4 (0.91), TERF2IP (0.89), TET2 (0.92), TLE3 (0.89), TOP1 (0.90), TP53BP1 (0.94), TRIM28 (0.88), TRIM33 (0.90), TRRAP (0.89), UBN1 (0.89), WDR5 (0.93), YLPM1 (0.90), ZBTB7A (0.91), ZNF384 (0.89).